MapMan bin: Chromatin organisation > nucleosome remodeling > ISWI chromatin remodeling complexes > ISWI-CRA complex
Species: Lotus japonicus
Database: MapMan bin assignment (MapMan store resource 543)
Identifier: 12.4.2.3
Parent bin: Chromatin organisation > nucleosome remodeling > ISWI chromatin remodeling complexes
Child terms with annotated genes: Chromatin organisation > nucleosome remodeling > ISWI chromatin remodeling complexes > ISWI-CRA complex > component RINGLET/RLT (3); Chromatin organisation > nucleosome remodeling > ISWI chromatin remodeling complexes > ISWI-CRA complex > component ARID5 (2); Chromatin organisation > nucleosome remodeling > ISWI chromatin remodeling complexes > ISWI-CRA complex > component FHA (1)

Chromatin organisation > nucleosome remodeling > ISWI chromatin remodeling complexes > ISWI-CRA complex > component RINGLET/RLT (3):
lotjagi6g1v0328200, lotjagi3g1v0242000, lotjagi4g1v0061500

Chromatin organisation > nucleosome remodeling > ISWI chromatin remodeling complexes > ISWI-CRA complex > component ARID5 (2):
- lotjagi6g1v0220100
- lotjagi3g1v0408800

Chromatin organisation > nucleosome remodeling > ISWI chromatin remodeling complexes > ISWI-CRA complex > component FHA (1):
- lotjagi1g1v0590700
